L-lysine biosynthesis via DAP pathway in Janthinobacterium tructae

Class: Amino-acid biosynthesis. Proteins placed by automatic annotation (unreviewed entries).

Sub-pathway: (S)-tetrahydrodipicolinate from L-aspartate
Step 1 of 4: aspartate kinase (EC 2.7.2.4). Genes: FJQ89_00185 (A0A4Y6R8U3)
  L-aspartate + ATP = 4-phospho-L-aspartate + ADP [RHEA:23776]
Step 2 of 4: aspartate-semialdehyde dehydrogenase (EC 1.2.1.11). Genes: asd (FJQ89_11740, A0A4Y6RDL8)
  L-aspartate 4-semialdehyde + phosphate + NADP(+) = 4-phospho-L-aspartate + NADPH + H(+) [RHEA:24284]
Step 3 of 4: 4-hydroxy-tetrahydrodipicolinate synthase (EC 4.3.3.7). Genes: dapA (FJQ89_14905, A0A4Y6REW9), dapA (FJQ89_12085, A0A4Y6RF49)
  L-aspartate 4-semialdehyde + pyruvate = (2S,4S)-4-hydroxy-2,3,4,5-tetrahydrodipicolinate + H2O + H(+) [RHEA:34171]
Step 4 of 4: 4-hydroxy-tetrahydrodipicolinate reductase (EC 1.17.1.8). Genes: dapB (FJQ89_16335, A0A4Y6RHH6)
  (S)-2,3,4,5-tetrahydrodipicolinate + NADP(+) + H2O = (2S,4S)-4-hydroxy-2,3,4,5-tetrahydrodipicolinate + NADPH + H(+) [RHEA:35331]
  (S)-2,3,4,5-tetrahydrodipicolinate + NAD(+) + H2O = (2S,4S)-4-hydroxy-2,3,4,5-tetrahydrodipicolinate + NADH + H(+) [RHEA:35323]

Sub-pathway: LL-2,6-diaminopimelate from (S)-tetrahydrodipicolinate (succinylase route)
Step 1 of 3: 2,3,4,5-tetrahydropyridine-2,6-dicarboxylate N-succinyltransferase (EC 2.3.1.117). Genes: dapD (FJQ89_10160, A0A4Y6RCV0)
  (S)-2,3,4,5-tetrahydrodipicolinate + succinyl-CoA + H2O = (S)-2-succinylamino-6-oxoheptanedioate + CoA [RHEA:17325]
Step 3 of 3: succinyl-diaminopimelate desuccinylase (EC 3.5.1.18). Genes: dapE (FJQ89_10175, A0A4Y6RCK0)
  N-succinyl-(2S,6S)-2,6-diaminopimelate + H2O = (2S,6S)-2,6-diaminopimelate + succinate [RHEA:22608]

Sub-pathway: DL-2,6-diaminopimelate from LL-2,6-diaminopimelate
Step 1 of 1: diaminopimelate epimerase (EC 5.1.1.7). Genes: dapF (FJQ89_19795, A0A4Y6RIH5)
  (2S,6S)-2,6-diaminopimelate = meso-2,6-diaminopimelate [RHEA:15393]

Sub-pathway: L-lysine from DL-2,6-diaminopimelate
Step 1 of 1: diaminopimelate decarboxylase (EC 4.1.1.20). Genes: lysA (FJQ89_27595, A0A4Y6RMH8)
  meso-2,6-diaminopimelate + H(+) = L-lysine + CO2 [RHEA:15101]
